Organism: Paracoccus yeei. Proteins placed by automatic annotation (unreviewed entries).

Sub-pathway: GMP from XMP (L-Gln route)
Step 1 of 1: GMP synthase (glutamine-hydrolyzing) (EC 6.3.5.2). Genes: guaA (A6J80_18670, A0A2P1BUJ4)
  XMP + L-glutamine + ATP + H2O = GMP + L-glutamate + AMP + diphosphate + 2 H(+) [RHEA:11680]

Pathway: GMP biosynthesis (purine metabolism) in Paracoccus yeei.
